Organism: Muntiacus reevesi. Proteins placed by automatic annotation (unreviewed entries).

Sub-pathway: CTP from UDP
Step 2 of 2: CTP synthase (glutamine hydrolyzing) (EC 6.3.4.2). Genes: FD755_002317 (A0A5J5N3U9)
  UTP + L-glutamine + ATP + H2O = CTP + L-glutamate + ADP + phosphate + 2 H(+) [RHEA:26426]

Pathway: CTP biosynthesis via de novo pathway (pyrimidine metabolism) in Muntiacus reevesi.
